One subsystem of EMBL GEMs Olivibacter sitiensis DSM 17696, a genome-scale metabolic model of Olivibacter sitiensis DSM 17696: 12 reactions and 18 genes.
The model file names no subsystems; reactions are grouped by the subsystem or pathway that their identifiers have in BiGG, VMH, KEGG or MetaCyc, so a group may be only a fragment of its pathway.

reaction | equation | compartment | EC | gene rule | PMID
Aspartate kinase | L-Aspartate + ATP <-> 4-Phospho-L-aspartate + ADP | cytosol | 2.7.2.4 | WP_028295250.1 or WP_028295598.1 or WP_028297008.1 | -
Aspartate-semialdehyde dehydrogenase | L-Aspartate 4-semialdehyde + Nicotinamide adenine dinucleotide phosphate + Phosphate <-> 4-Phospho-L-aspartate + H+ + Nicotinamide adenine dinucleotide phosphate - reduced | cytosol | 1.2.1.11 | WP_028295306.1 | -
L-allo-threonine dehydrogenase | L-Allo-threonine + Nicotinamide adenine dinucleotide phosphate <-> L-2-Amino-3-oxobutanoate + H+ + Nicotinamide adenine dinucleotide phosphate - reduced | cytosol | 1.1.1.381 | WP_028297567.1 | -
Homoserine dehydrogenase (NADPH) | L-Homoserine + Nicotinamide adenine dinucleotide phosphate <-> L-Aspartate 4-semialdehyde + H+ + Nicotinamide adenine dinucleotide phosphate - reduced | cytosol | 1.1.1.3 | WP_028295250.1 or WP_028297811.1 | -
Dihydrodipicolinate synthase | L-Aspartate 4-semialdehyde + Pyruvate -> 2,3-Dihydrodipicolinate + H+ + 2 H2O | cytosol | - | WP_028295539.1 or WP_036603832.1 | -
Dihydrodipicolinate reductase (NADPH) | 2,3-Dihydrodipicolinate + H+ + Nicotinamide adenine dinucleotide phosphate - reduced -> Nicotinamide adenine dinucleotide phosphate + 2,3,4,5-Tetrahydrodipicolinate | cytosol | 1.3.1.26 | WP_028297267.1 | -
Tetrahydrodipicolinate succinylase | H2O + Succinyl-CoA + 2,3,4,5-Tetrahydrodipicolinate -> Coenzyme A + N-Succinyl-2-L-amino-6-oxoheptanedioate | cytosol | 2.3.1.117 | WP_028295809.1 | -
Succinyldiaminopimelate transaminase | 2-Oxoglutarate + N-Succinyl-LL-2,6-diaminoheptanedioate <-> L-Glutamate + N-Succinyl-2-L-amino-6-oxoheptanedioate | cytosol | 2.6.1.17 | WP_028295976.1 or WP_028297526.1 | -
Succinyl-diaminopimelate desuccinylase | H2O + N-Succinyl-LL-2,6-diaminoheptanedioate -> LL-2,6-Diaminoheptanedioate + Succinate | cytosol | 3.5.1.18 | WP_028295883.1 or WP_028295981.1 | -
Diaminopimelate epimerase | LL-2,6-Diaminoheptanedioate <-> Meso-2,6-Diaminoheptanedioate | cytosol | 5.1.1.7 | WP_028297474.1 | -
Diaminopimelate decarboxylase | Meso-2,6-Diaminoheptanedioate + H+ -> CO2 + L-Lysine | cytosol | 4.1.1.20 | WP_028297007.1 | -
Threonine synthase | H2O + O-Phospho-L-homoserine -> Phosphate + L-Threonine | cytosol | 4.2.3.1 | WP_028295248.1 or WP_028298394.1 | -

Subsystem: Threonine and Lysine Metabolism